Glutathione biosynthesis in Richelia intracellularis HH01

Class: Sulfur metabolism. Proteins placed by automatic annotation (unreviewed entries).

Sub-pathway: glutathione from L-cysteine and L-glutamate
Step 2 of 2: glutathione synthase (EC 6.3.2.3). Genes: gshB (RINTHH_16290, M1WT43)
  gamma-L-glutamyl-L-cysteine + glycine + ATP = glutathione + ADP + phosphate + H(+) [RHEA:13557]
